Organism: Carpinus fangiana
Source: MapMan bin assignment (PLAZA 5.0)

Genes assigned to this bin (2):
- Cfa009656
- Cfa020176

MapMan bin: Lipid metabolism > fatty acid biosynthesis > plastidial fatty acid synthase (ptFAS) system > enoyl-ACP reductase (ER)
Identifier: 5.1.4.5
Parent bin: Lipid metabolism > fatty acid biosynthesis > plastidial fatty acid synthase (ptFAS) system
